Folate Metabolism in Maribacter stanieri DSM 19891
Subsystem of EMBL GEMs Maribacter stanieri DSM 19891, a genome-scale metabolic model of Maribacter stanieri DSM 19891. It holds 12 reactions and 7 genes.
The model file names no subsystems; reactions are grouped by the subsystem or pathway that their identifiers have in BiGG, VMH, KEGG or MetaCyc, so a group may be only a fragment of its pathway.

1. Alkaline phosphatase  Dihydroneopterin, EC 3.1.3.1
   2-Amino-4-hydroxy-6-(erythro-1,2,3-trihydroxypropyl)dihydropteridine triphosphate + 3 H2O => Dihydroneopterin + 2 H+ + 3 Phosphate  (cytosol)
   Genes: BM296_RS07650

2. Glycolaldehyde dehydrogenase, EC 1.2.1.21
   Glycolaldehyde + H2O + Nicotinamide adenine dinucleotide => Glycolate + 2 H+ + Nicotinamide adenine dinucleotide - reduced  (cytosol)

3. 2-amino-4-hydroxy-6-hydroxymethyldihydropteridine diphosphokinase
   ATP + 2 Amino 4 hydroxy 6 hydroxymethyl 7 8 dihydropteridine => AMP + H+ + 2 Amino 4 hydroxy 6 hydroxymethyl 7 8 dihydropteridine diphosphate  (cytosol)

4. Dihydropteroate synthase, EC 2.5.1.15
   4-Aminobenzoate + 2 Amino 4 hydroxy 6 hydroxymethyl 7 8 dihydropteridine diphosphate => Dihydropteroate + Diphosphate  (cytosol)
   Genes: folP

5. Methylenetetrahydrofolate dehydrogenase (NADP), EC 1.5.1.5
   5,10-Methylenetetrahydrofolate + Nicotinamide adenine dinucleotide phosphate <=> 5,10-Methenyltetrahydrofolate + Nicotinamide adenine dinucleotide phosphate - reduced  (cytosol)
   Genes: BM296_RS07515

6. Methenyltetrahydrofolate cyclohydrolase, EC 3.5.4.9
   H2O + 5,10-Methenyltetrahydrofolate <=> 10-Formyltetrahydrofolate + H+  (cytosol)
   Genes: BM296_RS07515

7. Formyltetrahydrofolate deformylase, EC 3.5.1.10
   10-Formyltetrahydrofolate + H2O => Formate + H+ + 5,6,7,8-Tetrahydrofolate  (cytosol)
   Genes: purU

8. Formate-tetrahydrofolate ligase, EC 6.3.4.3
   ATP + Formate + 5,6,7,8-Tetrahydrofolate => 10-Formyltetrahydrofolate + ADP + Phosphate  (cytosol)
   Genes: BM296_RS07515

9. Tetrahydrofolate aminomethyltransferase, EC 2.1.2.10
   H2O + 5,10-Methenyltetrahydrofolate => 5-Formyltetrahydrofolate + H+  (cytosol)
   Genes: glyA

10. Aminomethyltransferase, EC 2.1.2.10
   5-Formyltetrahydrofolate + H+ => H2O + 5,10-Methenyltetrahydrofolate  (cytosol)
   Genes: BM296_RS02365

11. Dihydrofolate reductase
   7,8-Dihydrofolate + Nicotinamide adenine dinucleotide phosphate <=> Nicotinamide adenine dinucleotide phosphate - reduced + Folate  (cytosol)
   Genes: BM296_RS17170

12. Folate reductase, EC 1.5.1.3
   Nicotinamide adenine dinucleotide phosphate - reduced + Folate => 7,8-Dihydrofolate + Nicotinamide adenine dinucleotide phosphate  (cytosol)
   Genes: BM296_RS17170